A KEGG organism pathway
Organism: Methanoregula formicica (Prokaryotes > Archaea > Methanobacteriota > Methanoregula)
Derived from the reference map by orthology, which does not show that the pathway is active here.

## Interactions and regulation (reference wiring, genes placed by orthology)
Orthophosphate is linked to the complex of Metfor_0426 [pstB]/Metfor_2079 [pstB] + Metfor_0425 [pstA] + Metfor_0424 [pstC]/Metfor_2080 [pstC] + Metfor_0423 [pstS]/Metfor_2081 [pstS] (relation type not given).
Tungstate is linked to the complex of Metfor_0675 [tupC] + Metfor_0674 [tupB] + Metfor_0673 [tupA] (relation type not given).
Lipopolysaccharide is linked to the complex of Metfor_0444 [wzt] + Metfor_0445 [wzm] (relation type not given).
Alkanesulfonate is linked to the complex of Metfor_2404 [ssuB] + Metfor_2405 [ssuC] + Metfor_2406 [ssuA] (relation type not given).
Lipo-oligosaccharide is linked to the complex of Metfor_1120 [nodI] + Metfor_1119 [nodJ] (relation type not given).
Molybdate is linked to the complex of Metfor_0614 [modC]/Metfor_0691 [modC] + Metfor_0615 [modB]/Metfor_0690 [modB] + Metfor_0617 [modA]/Metfor_0689 [modA] (relation type not given).
L-Valine/L-Leucine/L-Isoleucine is linked to the complex of Metfor_1701 [livF] + Metfor_1702 [livG] + Metfor_1700 [livM] + Metfor_1699 [livH] + Metfor_1698 [livK] (relation type not given).
Cobalt ion is linked to the complex of Metfor_0936 [cbiQ]/Metfor_2235 [cbiQ]/Metfor_2682 [cbiQ] + Metfor_0934 [cbiM]/Metfor_2238 [cbiM]/Metfor_2684 [cbiM] + Metfor_0937 [cbiO]/Metfor_2236 [cbiO]/Metfor_2683 [cbiO] + Metfor_0935 [cbiN]/Metfor_2237 [cbiN] (relation type not given).
Nickel is linked to the complex of Metfor_0936 [cbiQ]/Metfor_2235 [cbiQ]/Metfor_2682 [cbiQ] + Metfor_0934 [cbiM]/Metfor_2238 [cbiM]/Metfor_2684 [cbiM] + Metfor_0937 [cbiO]/Metfor_2236 [cbiO]/Metfor_2683 [cbiO] (relation type not given).
Biotin is linked to Metfor_1322 [bioY] (relation type not given).
Biotin is linked to the complex of Metfor_0726 [ecfT]/Metfor_1662 [ecfT] + Metfor_1321 [ecfA1] + Metfor_1322 [bioY] + Metfor_1320 [ecfA2] (relation type not given).

## Genes
Metfor_0673: ABC-type tungstate transport system, permease component [K05772]
Metfor_0674: ABC-type tungstate transport system, periplasmic component [K05773]
Metfor_0675: ATPase component of ABC-type sugar transporter [K06857; EC 7.3.2.6]
Metfor_2406: ABC transporter, substrate-binding protein, aliphatic sulfonates family [K15553]
Metfor_2405: ABC-type nitrate/sulfonate/bicarbonate transport system, permease component [K15554]
Metfor_2404: ABC-type nitrate/sulfonate/bicarbonate transport system, ATPase component [K15555; EC 7.6.2.14]
Metfor_0617: molybdenum ABC transporter, periplasmic molybdate-binding protein [K02020]
Metfor_0689: molybdenum ABC transporter, periplasmic molybdate-binding protein [K02020]
Metfor_0615: molybdate ABC transporter, permease protein [K02018]
Metfor_0690: molybdate ABC transporter, permease protein [K02018]
Metfor_0614: ABC-type spermidine/putrescine transport system, ATPase component [K02017; EC 7.3.2.5]
Metfor_0691: ATPase component of ABC-type sugar transporter [K02017; EC 7.3.2.5]
Metfor_0423: ABC-type phosphate transport system, periplasmic component [K02040]
Metfor_2081: phosphate binding protein [K02040]
Metfor_0424: phosphate ABC transporter, permease protein PstC [K02037]
Metfor_2080: phosphate ABC transporter, permease protein PstC [K02037]
Metfor_0425: phosphate ABC transporter, permease protein PstA [K02038]
Metfor_0426: ABC-type phosphate transport system, ATPase component [K02036; EC 7.3.2.1]
Metfor_2079: phosphate ABC transporter, ATP-binding protein [K02036; EC 7.3.2.1]
Metfor_1698: ABC-type branched-chain amino acid transport system, periplasmic component [K01999]
Metfor_1699: branched-chain amino acid ABC-type transport system, permease component [K01997]
Metfor_1700: ABC-type branched-chain amino acid transport system, permease component [K01998]
Metfor_1702: ABC-type branched-chain amino acid transport systems, ATPase component [K01995]
Metfor_1701: ABC-type branched-chain amino acid transport systems, ATPase component [K01996]
Metfor_0935: ABC-type cobalt transport system, periplasmic component [K02009]
Metfor_2237: hypothetical protein [K02009]
Metfor_0934: cobalamin biosynthesis protein CbiM [K02007]
Metfor_2238: ABC-type Co2+ transport system, permease component [K02007]
Metfor_2684: ABC-type Co2+ transport system, permease component [K02007]
Metfor_0936: cobalt ABC transporter, permease protein CbiQ [K02008]
Metfor_2235: Cobalt transport protein [K02008]
Metfor_2682: ABC-type cobalt transport system, permease component CbiQ [K02008]
Metfor_0937: cobalt transport protein ATP-binding subunit [K02006]
Metfor_2236: cobalt transport protein ATP-binding subunit [K02006]
Metfor_2683: ABC-type cobalt transport system, ATPase component [K02006]
Metfor_1322: hypothetical protein [K03523]
Metfor_0726: ABC-type cobalt transport system, permease component CbiQ [K16785]
Metfor_1662: ABC-type cobalt transport system, permease component CbiQ [K16785]
Metfor_1321: ABC-type cobalt transport system, ATPase component [K16786; EC 7.-.-.-]
Metfor_1320: ABC-type cobalt transport system, ATPase component [K16787; EC 7.-.-.-]
Metfor_0445: ABC-type polysaccharide/polyol phosphate export systems, permease component [K09690]
Metfor_0444: ABC-type polysaccharide/polyol phosphate transport system, ATPase component [K09691; EC 7.5.2.14]
Metfor_1119: ABC-type polysaccharide/polyol phosphate export systems, permease component [K09694]
Metfor_1120: ABC-type multidrug transport system, ATPase component [K09695]

The pathway described above: ABC transporters - Methanoregula formicica
KEGG pathway mfo02010
Class: Environmental Information Processing > Membrane transport
